Fatty acid biosynthesis in Jiangella asiatica

Class: Lipid metabolism. Proteins placed by automatic annotation (unreviewed entries).

Member: beta-ketoacyl-[acyl-carrier-protein] synthase III (EC 2.3.1.180). Genes: fabH (E1269_05905, A0A4R5DNA0), fabH (E1269_02515, A0A4R5DSE6)
  malonyl-[ACP] + acetyl-CoA + H(+) = 3-oxobutanoyl-[ACP] + CO2 + CoA [RHEA:12080]
Member: beta-ketoacyl-[acyl-carrier-protein] synthase I (EC 2.3.1.41); beta-ketoacyl-[acyl-carrier-protein] synthase II (EC 2.3.1.179). Genes: fabF (E1269_05915, A0A4R5DHK5)
  a fatty acyl-[ACP] + malonyl-[ACP] + H(+) = a 3-oxoacyl-[ACP] + holo-[ACP] + CO2 [RHEA:22836]
  (9Z)-hexadecenoyl-[ACP] + malonyl-[ACP] + H(+) = 3-oxo-(11Z)-octadecenoyl-[ACP] + holo-[ACP] + CO2 [RHEA:55040]
Other members. Genes: acpP (E1269_05910, A0A4R5DNJ2)
